Organism: Actinidia chinensis
Source: PlantRegMap
Method: promoter scan with the factor's binding motif, no further support

Genes with the motif in their promoter (2382):
Achn000181, Achn001891, Achn002131, Achn002341, Achn002531, Achn002591, Achn002641, Achn002721, Achn003011, Achn003211, Achn003261, Achn003531, Achn003611, Achn003641, Achn003671, Achn003691, Achn003831, Achn003851, Achn003871, Achn003941, Achn004011, Achn004041, Achn004211, Achn004731, Achn005291,
Achn005321, Achn005411, Achn005731, Achn005911, Achn006261, Achn006301, Achn006391, Achn006471, Achn006601, Achn006721, Achn007111, Achn007171, Achn007261, Achn007281, Achn007371, Achn007421, Achn007581, Achn007601, Achn007691, Achn007721, Achn007731, Achn007851, Achn007861, Achn008351, Achn008951,
Achn008971, Achn009351, Achn009371, Achn009421, Achn009581, Achn010061, Achn010131, Achn010141, Achn010311, Achn010461, Achn010531, Achn010731, Achn010871, Achn011361, Achn011431, Achn011561, Achn011651, Achn011711, Achn011811, Achn012241, Achn012561, Achn012641, Achn012671, Achn012841, Achn012851,
Achn012861, Achn012951, Achn013181, Achn013351, Achn013381, Achn013771, Achn014011, Achn014211, Achn014241, Achn014431, Achn014541, Achn014711, Achn014821, Achn014941, Achn014981, Achn015031, Achn015101, Achn015281, Achn015551, Achn015711, Achn015751, Achn015801, Achn015971, Achn015991, Achn016091,
Achn016221, Achn016381, Achn016451, Achn016651, Achn016671, Achn016731, Achn016861, Achn016871, Achn016971, Achn017001, Achn017081, Achn017471, Achn017621, Achn017711, Achn017721, Achn017761, Achn018101, Achn018541, Achn018631, Achn018651, Achn019101, Achn019211, Achn019371, Achn019611, Achn019771,
Achn020181, Achn020831, Achn021581, Achn021631, Achn021691, Achn022341, Achn022351, Achn022491, Achn022551, Achn022751, Achn022971, Achn022991, Achn023141, Achn023211, Achn023341, Achn023491, Achn023711, Achn023761, Achn023801, Achn023991, Achn024031, Achn024051, Achn024061, Achn024101, Achn024131,
Achn024161, Achn024321, Achn024361, Achn024641, Achn024651, Achn024711, Achn024771, Achn025031, Achn025161, Achn025171, Achn025701, Achn025851, Achn025921, Achn026111, Achn026241, Achn026271, Achn026491, Achn026781, Achn026841, Achn026851, Achn026891, Achn027251, Achn027361, Achn027591, Achn027691,
Achn028071, Achn028141, Achn028331, Achn028341, Achn028481, Achn028671, Achn028801, Achn029131, Achn029241, Achn029371, Achn029681, Achn029841, Achn029861, Achn030161, Achn030381, Achn030801, Achn030851, Achn031091, Achn031281, Achn031461, Achn031511, Achn031531, Achn031561, Achn031791, Achn031971,
Achn032491, Achn032541, Achn032821, Achn032901, Achn033311, Achn033421, Achn033941, Achn034011, Achn034041, Achn034411, Achn034501, Achn034561, Achn034571, Achn034651, Achn034761, Achn034901, Achn034991, Achn035601, Achn035781, Achn035851, Achn035931, Achn036041, Achn036491, Achn036721, Achn036951,
Achn036961, Achn036981, Achn037091, Achn037141, Achn037201, Achn037271, Achn037381, Achn037571, Achn037641, Achn037651, Achn037841, Achn038071, Achn038101, Achn038121, Achn038251, Achn038271, Achn038541, Achn038641, Achn038701, Achn039061, Achn039291, Achn039441, Achn039881, Achn039951, Achn040031,
Achn040121, Achn040441, Achn040591, Achn040651, Achn040941, Achn041491, Achn041861, Achn041981, Achn042081, Achn042281, Achn042331, Achn042411, Achn042671, Achn042681, Achn042991, Achn043071, Achn043361, Achn043451, Achn043471, Achn044621, Achn044661, Achn044771, Achn044791, Achn044821, Achn045121,
Achn045241, Achn045681, Achn045761, Achn045981, Achn046391, Achn046401, Achn046441, Achn046911, Achn047031, Achn047441, Achn047541, Achn047551, Achn047681, Achn047901, Achn048101, Achn048251, Achn048261, Achn048291, Achn048341, Achn048351, Achn048571, Achn049141, Achn049311, Achn049321, Achn049361,
Achn049561, Achn049711, Achn049801, Achn050041, Achn050311, Achn050541, Achn050731, Achn050791, Achn050801, Achn051311, Achn051641, Achn051721, Achn051851, Achn051931, Achn052091, Achn052131, Achn053661, Achn053691, Achn053701, Achn053771, Achn054111, Achn054171, Achn054181, Achn054201, Achn054601,
Achn054701, Achn054721, Achn054901, Achn054941, Achn055171, Achn055201, Achn055211, Achn055421, Achn055631, Achn055681, Achn056121, Achn056181, Achn056551, Achn056801, Achn057111, Achn057141, Achn057161, Achn057171, Achn057191, Achn057201, Achn057241, Achn057291, Achn057471, Achn057621, Achn057661,
Achn057911, Achn057981, Achn058141, Achn058501, Achn058521, Achn058561, Achn059001, Achn059021, Achn059371, Achn059601, Achn059651, Achn059731, Achn059831, Achn060081, Achn060381, Achn060461, Achn060851, Achn060941, Achn061171, Achn061271, Achn061581, Achn061851, Achn062081, Achn062191, Achn062251,
Achn062281, Achn062411, Achn062441, Achn062701, Achn062821, Achn062861, Achn063151, Achn063421, Achn063511, Achn063811, Achn064091, Achn064381, Achn064401, Achn064421, Achn064551, Achn064581, Achn064631, Achn064691, Achn064731, Achn064781, Achn064901, Achn065031, Achn065061, Achn065151, Achn065411,
Achn065991, Achn066011, Achn066191, Achn066311, Achn066361, Achn066771, Achn066901, Achn067071, Achn067121, Achn067141, Achn067261, Achn067431, Achn067651, Achn068121, Achn068161, Achn068301, Achn068371, Achn068411, Achn068471, Achn068621, Achn068631, Achn068741, Achn068841, Achn068961, Achn069091,
Achn069711, Achn069801, Achn069851, Achn069891, Achn069901, Achn070451, Achn070501, Achn070511, Achn070691, Achn070751, Achn070801, Achn070851, Achn070941, Achn070981, Achn071001, Achn071071, Achn071881, Achn071991, Achn072011, Achn072161, Achn072421, Achn072831, Achn072891, Achn073351, Achn073851,
Achn074611, Achn074741, Achn074871, Achn074941, Achn075121, Achn075431, Achn075741, Achn075871, Achn075921, Achn075951, Achn076071, Achn076251, Achn076391, Achn076441, Achn076461, Achn076771, Achn076891, Achn077031, Achn077041, Achn077191, Achn077211, Achn077271, Achn077401, Achn077421, Achn077601,
Achn077731, Achn077931, Achn078181, Achn078331, Achn078421, Achn078451, Achn078511, Achn078581, Achn078841, Achn078971, Achn078981, Achn079331, Achn079491, Achn079541, Achn079671, Achn080011, Achn080051, Achn080231, Achn080471, Achn080611, Achn080781, Achn081221, Achn081341, Achn081521, Achn081711,
Achn081921, Achn082021, Achn082761, Achn083211, Achn083311, Achn083321, Achn083461, Achn083751, Achn083781, Achn083971, Achn084191, Achn084661, Achn084691, Achn084711, Achn084731, Achn084791, Achn085421, Achn085541, Achn085591, Achn086031, Achn086341, Achn086391, Achn086671, Achn086941, Achn086991,
Achn087061, Achn087121, Achn087431, Achn088031, Achn088471, Achn089051, Achn089261, Achn089941, Achn090101, Achn090521, Achn091181, Achn091191, Achn091201, Achn091261, Achn091321, Achn091641, Achn091771, Achn091971, Achn092031, Achn092091, Achn092341, Achn092541, Achn092671, Achn092691, Achn092711,
Achn093101, Achn093111, Achn093681, Achn093701, Achn093991, Achn094061, Achn094121, Achn094181, Achn094191, Achn094221, Achn094611, Achn095091, Achn095551, Achn095671, Achn095721, Achn096071, Achn096211, Achn096801, Achn097321, Achn097401, Achn097601, Achn097781, Achn097821, Achn098161, Achn098381,
Achn098401, Achn098461, Achn098701, Achn098961, Achn098971, Achn099161, Achn099211, Achn099431, Achn100091, Achn100361, Achn100691, Achn100891, Achn100961, Achn101031, Achn101631, Achn101661, Achn101701, Achn101831, Achn102081, Achn102271, Achn103101, Achn103111, Achn103131, Achn103351, Achn103371,
Achn103401, Achn103471, Achn103511, Achn103721, Achn104471, Achn104831, Achn104841, Achn105011, Achn105051, Achn105061, Achn105471, Achn105541, Achn105781, Achn105871, Achn105981, Achn106131, Achn106461, Achn106541, Achn106641, Achn106731, Achn106761, Achn106891, Achn106971, Achn107061, Achn107311,
Achn107421, Achn107611, Achn107711, Achn107771, Achn107801, Achn108021, Achn108341, Achn108401, Achn108451, Achn108651, Achn108701, Achn109071, Achn109261, Achn109371, Achn109471, Achn109491, Achn109541, Achn109571, Achn109721, Achn109971, Achn109991, Achn110341, Achn110841, Achn111081, Achn111321,
Achn111351, Achn111381, Achn111401, Achn111631, Achn111741, Achn111751, Achn111781, Achn112751, Achn112811, Achn112951, Achn113031, Achn113181, Achn113251, Achn113291, Achn113331, Achn113541, Achn113931, Achn113951, Achn113991, Achn114021, Achn114251, Achn114281, Achn114291, Achn114311, Achn114371,
Achn114441, Achn114731, Achn114831, Achn115131, Achn115241, Achn115471, Achn115521, Achn115761, Achn115841, Achn116081, Achn116091, Achn116131, Achn116171, Achn116281, Achn116301, Achn116411, Achn116461, Achn116471, Achn116591, Achn116681, Achn116811, Achn116881, Achn116891, Achn116931, Achn117301,
Achn117341, Achn117361, Achn117421, Achn117511, Achn117551, Achn117771, Achn117791, Achn118071, Achn118091, Achn118271, Achn118351, Achn118391, Achn118491, Achn118991, Achn119441, Achn119711, Achn119801, Achn119921, Achn120001, Achn120031, Achn120041, Achn120121, Achn120131, Achn120161, Achn120221,
Achn120391, Achn120521, Achn120531, Achn120651, Achn120671, Achn120741, Achn121231, Achn121611, Achn121781, Achn122121, Achn122211, Achn122311, Achn122331, Achn122441, Achn122531, Achn122551, Achn122571, Achn122671, Achn122711, Achn122841, Achn122891, Achn123261, Achn123301, Achn123441, Achn123641,
Achn123791, Achn123801, Achn124651, Achn124661, Achn124811, Achn124961, Achn124981, Achn125161, Achn125191, Achn125391, Achn125531, Achn125861, Achn126011, Achn126171, Achn126261, Achn126351, Achn126361, Achn126751, Achn127391, Achn127461, Achn127581, Achn127711, Achn127831, Achn127941, Achn128191,
Achn128361, Achn128441, Achn128531, Achn128551, Achn128611, Achn128971, Achn129011, Achn129071, Achn129331, Achn129971, Achn130121, Achn130221, Achn130251, Achn130381, Achn130431, Achn130581, Achn130661, Achn130771, Achn131271, Achn131321, Achn131571, Achn131871, Achn131931, Achn131991, Achn132301,
Achn132331, Achn132731, Achn132951, Achn133401, Achn133541, Achn133881, Achn134071, Achn134241, Achn134331, Achn134501, Achn135021, Achn135121, Achn135221, Achn135241, Achn135331, Achn135501, Achn136001, Achn136441, Achn136521, Achn137251, Achn137581, Achn137831, Achn137921, Achn138471, Achn138501,
Achn138531, Achn138601, Achn138631, Achn138711, Achn138751, Achn138891, Achn139121, Achn139531, Achn139681, Achn139761, Achn139861, Achn140121, Achn140191, Achn140361, Achn140601, Achn140931, Achn141191, Achn141251, Achn141301, Achn141341, Achn141361, Achn141371, Achn141541, Achn141741, Achn141881,
Achn142251, Achn142731, Achn143031, Achn143821, Achn143851, Achn144001, Achn144121, Achn144601, Achn144641, Achn144921, Achn145031, Achn145131, Achn145291, Achn145311, Achn145451, Achn145741, Achn146271, Achn146301, Achn146541, Achn146671, Achn147031, Achn147111, Achn147151, Achn147561, Achn147651,
Achn147951, Achn148191, Achn148281, Achn148311, Achn148471, Achn148691, Achn148861, Achn148871, Achn149041, Achn149501, Achn149561, Achn150021, Achn150031, Achn150201, Achn150221, Achn150251, Achn150541, Achn150711, Achn150951, Achn151071, Achn151111, Achn151281, Achn151441, Achn151571, Achn151581,
Achn151601, Achn151751, Achn151791, Achn152241, Achn152311, Achn152441, Achn152461, Achn152661, Achn153041, Achn153051, Achn153071, Achn153551, Achn153721, Achn153811, Achn154011, Achn154171, Achn154181, Achn154191, Achn154221, Achn154321, Achn154361, Achn154441, Achn155001, Achn155031, Achn155171,
Achn155511, Achn155721, Achn155871, Achn156241, Achn156491, Achn156611, Achn156721, Achn157101, Achn157121, Achn157521, Achn157631, Achn157761, Achn157811, Achn158011, Achn158121, Achn158211, Achn158271, Achn158821, Achn159081, Achn159131, Achn159161, Achn159181, Achn159401, Achn159421, Achn159441,
Achn159621, Achn159891, Achn159961, Achn160301, Achn160631, Achn160751, Achn160951, Achn160961, Achn161021, Achn161071, Achn161251, Achn161961, Achn161971, Achn162041, Achn162421, Achn162441, Achn162671, Achn162931, Achn163271, Achn163331, Achn163361, Achn163871, Achn164291, Achn164391, Achn164531,
Achn164631, Achn164751, Achn164921, Achn165391, Achn165551, Achn165631, Achn165661, Achn165801, Achn165921, Achn166251, Achn166381, Achn166461, Achn166961, Achn166981, Achn167081, Achn167131, Achn167161, Achn167341, Achn167361, Achn167541, Achn167811, Achn168011, Achn168581, Achn168771, Achn168831,
Achn169031, Achn169121, Achn169181, Achn169201, Achn169671, Achn170211, Achn171181, Achn171291, Achn171831, Achn171951, Achn172201, Achn172461, Achn172481, Achn172491, Achn172561, Achn172621, Achn172671, Achn172861, Achn173081, Achn173331, Achn173421, Achn173481, Achn173531, Achn173591, Achn173721,
Achn173761, Achn173961, Achn173981, Achn174021, Achn174031, Achn174291, Achn174701, Achn174711, Achn174781, Achn175131, Achn175191, Achn175371, Achn175381, Achn175401, Achn175461, Achn175501, Achn175601, Achn175661, Achn175721, Achn175751, Achn175791, Achn175961, Achn176181, Achn176261, Achn176281,
Achn177561, Achn177681, Achn177771, Achn178041, Achn178381, Achn178411, Achn178741, Achn178791, Achn178811, Achn178941, Achn179341, Achn179401, Achn179671, Achn179941, Achn180021, Achn180041, Achn180221, Achn180451, Achn180781, Achn180891, Achn180931, Achn181641, Achn181671, Achn181801, Achn182581,
Achn182621, Achn182641, Achn182951, Achn183041, Achn183211, Achn183431, Achn183551, Achn183861, Achn183991, Achn184531, Achn184801, Achn185221, Achn186101, Achn186371, Achn186421, Achn186711, Achn186741, Achn186811, Achn186821, Achn186851, Achn187011, Achn187071, Achn187131, Achn187331, Achn187341,
Achn187531, Achn187571, Achn187631, Achn187681, Achn187751, Achn187961, Achn187981, Achn188191, Achn188201, Achn188581, Achn189231, Achn189511, Achn189961, Achn190001, Achn190091, Achn190181, Achn190451, Achn190521, Achn190951, Achn191121, Achn191171, Achn191211, Achn191261, Achn191411, Achn191461,
Achn191601, Achn191651, Achn191741, Achn191761, Achn191801, Achn191911, Achn191921, Achn191991, Achn192441, Achn192491, Achn192581, Achn192761, Achn193031, Achn193051, Achn193081, Achn193261, Achn193341, Achn193631, Achn193701, Achn193941, Achn194001, Achn194031, Achn194191, Achn194201, Achn194211,
Achn194251, Achn194411, Achn194421, Achn194601, Achn194811, Achn194821, Achn194931, Achn195011, Achn195031, Achn195071, Achn195161, Achn195211, Achn195251, Achn195391, Achn195631, Achn195741, Achn195871, Achn195911, Achn196251, Achn196451, Achn196601, Achn196751, Achn196891, Achn197011, Achn197021,
Achn197501, Achn197531, Achn197611, Achn197621, Achn197751, Achn197831, Achn198061, Achn198081, Achn198191, Achn198621, Achn198631, Achn198661, Achn198741, Achn198771, Achn198791, Achn198991, Achn199041, Achn199111, Achn199251, Achn199711, Achn200171, Achn200271, Achn200591, Achn200711, Achn200901,
Achn201081, Achn201121, Achn201131, Achn201201, Achn201241, Achn201301, Achn201331, Achn201641, Achn201871, Achn201941, Achn202161, Achn202271, Achn202511, Achn202611, Achn203031, Achn203071, Achn203211, Achn203221, Achn203301, Achn203311, Achn203411, Achn203431, Achn203501, Achn203561, Achn203721,
Achn204171, Achn204291, Achn204331, Achn204341, Achn204511, Achn204731, Achn204771, Achn204861, Achn205151, Achn205211, Achn205461, Achn205501, Achn205771, Achn205831, Achn206091, Achn206421, Achn206541, Achn206571, Achn206831, Achn206841, Achn206931, Achn207031, Achn207071, Achn207591, Achn207631,
Achn207671, Achn208011, Achn208061, Achn208091, Achn208101, Achn208431, Achn208511, Achn208531, Achn208761, Achn209031, Achn209161, Achn209211, Achn209391, Achn209481, Achn209591, Achn209821, Achn209871, Achn209911, Achn209951, Achn210021, Achn210091, Achn210561, Achn210721, Achn210901, Achn211031,
Achn211091, Achn211161, Achn211371, Achn212051, Achn212131, Achn212511, Achn212551, Achn213031, Achn213251, Achn213351, Achn213741, Achn213951, Achn214271, Achn214511, Achn214641, Achn215011, Achn215191, Achn215351, Achn215391, Achn215451, Achn215471, Achn215751, Achn215811, Achn215841, Achn215861,
Achn215871, Achn215911, Achn216061, Achn216151, Achn216291, Achn216361, Achn216371, Achn216411, Achn216561, Achn216841, Achn217361, Achn217781, Achn218081, Achn218541, Achn218621, Achn218761, Achn218911, Achn219321, Achn219761, Achn219951, Achn220111, Achn220161, Achn220301, Achn220381, Achn220691,
Achn220911, Achn221141, Achn221411, Achn221531, Achn221631, Achn221661, Achn221831, Achn221901, Achn222051, Achn222081, Achn222371, Achn222461, Achn222511, Achn222531, Achn222571, Achn222741, Achn222941, Achn223051, Achn223161, Achn223191, Achn223371, Achn223551, Achn223561, Achn223661, Achn224081,
Achn224101, Achn224151, Achn224191, Achn224581, Achn224591, Achn224611, Achn224891, Achn225261, Achn225471, Achn225951, Achn225971, Achn226251, Achn226371, Achn226391, Achn226781, Achn226871, Achn226891, Achn226911, Achn226951, Achn227131, Achn227611, Achn227721, Achn227841, Achn227891, Achn228561,
Achn228571, Achn228601, Achn228611, Achn229151, Achn229291, Achn229441, Achn229951, Achn230111, Achn230831, Achn230931, Achn231281, Achn231541, Achn231611, Achn231641, Achn231651, Achn232401, Achn232441, Achn232491, Achn232511, Achn232551, Achn232561, Achn232621, Achn232651, Achn232661, Achn232671,
Achn232681, Achn232711, Achn232811, Achn233051, Achn233101, Achn233211, Achn233341, Achn233371, Achn233411, Achn233871, Achn234191, Achn234291, Achn234371, Achn234411, Achn234481, Achn234631, Achn234651, Achn234761, Achn234771, Achn234821, Achn234831, Achn234981, Achn235291, Achn235511, Achn236271,
Achn236351, Achn236541, Achn236671, Achn236841, Achn236931, Achn236991, Achn237301, Achn237311, Achn237571, Achn237791, Achn238341, Achn238611, Achn238801, Achn238851, Achn239161, Achn239261, Achn239511, Achn239651, Achn239741, Achn239891, Achn239921, Achn240171, Achn240651, Achn240711, Achn240851,
Achn240861, Achn241121, Achn241431, Achn241551, Achn241571, Achn241611, Achn241751, Achn241791, Achn241801, Achn241811, Achn241821, Achn241951, Achn242191, Achn242251, Achn242281, Achn242391, Achn242721, Achn242981, Achn243001, Achn243021, Achn243031, Achn243241, Achn243361, Achn243791, Achn243871,
Achn244361, Achn244491, Achn244531, Achn244971, Achn245101, Achn245141, Achn245351, Achn245801, Achn245821, Achn246021, Achn246091, Achn246241, Achn246631, Achn247091, Achn247131, Achn247401, Achn247491, Achn247531, Achn247671, Achn247841, Achn247891, Achn247901, Achn248091, Achn248241, Achn248311,
Achn248391, Achn248511, Achn248611, Achn248871, Achn248941, Achn248951, Achn249141, Achn249231, Achn249251, Achn249301, Achn249581, Achn249621, Achn249631, Achn249731, Achn249791, Achn249831, Achn249941, Achn250011, Achn250561, Achn250581, Achn250881, Achn251221, Achn251561, Achn251571, Achn251731,
Achn251831, Achn251881, Achn252681, Achn252691, Achn252771, Achn252931, Achn253081, Achn253171, Achn253281, Achn253641, Achn254301, Achn254331, Achn254361, Achn254391, Achn254621, Achn255091, Achn255141, Achn255211, Achn255401, Achn255601, Achn256001, Achn256221, Achn256371, Achn256391, Achn256411,
Achn256421, Achn256671, Achn256681, Achn256741, Achn256771, Achn256791, Achn256991, Achn257191, Achn257721, Achn258431, Achn258921, Achn259231, Achn259421, Achn259641, Achn259661, Achn259761, Achn259771, Achn260381, Achn260441, Achn260481, Achn260761, Achn261091, Achn261301, Achn261361, Achn261381,
Achn261451, Achn261481, Achn261931, Achn262121, Achn262321, Achn262601, Achn262731, Achn262811, Achn262831, Achn262891, Achn263161, Achn263961, Achn264291, Achn264411, Achn264941, Achn264951, Achn264961, Achn265251, Achn265301, Achn265311, Achn265341, Achn265651, Achn265731, Achn265801, Achn265811,
Achn265911, Achn265981, Achn266121, Achn266361, Achn266641, Achn267051, Achn267281, Achn267681, Achn268491, Achn268531, Achn268631, Achn268761, Achn268931, Achn268981, Achn269001, Achn269131, Achn269221, Achn269261, Achn269491, Achn269571, Achn269591, Achn269631, Achn269671, Achn269931, Achn270101,
Achn270241, Achn270551, Achn270721, Achn271111, Achn271831, Achn271911, Achn271951, Achn272091, Achn272111, Achn272201, Achn272561, Achn272701, Achn272721, Achn273061, Achn273091, Achn273151, Achn273171, Achn273231, Achn273281, Achn273481, Achn273801, Achn273831, Achn274461, Achn274631, Achn274841,
Achn275031, Achn275041, Achn275601, Achn275831, Achn276311, Achn276481, Achn276601, Achn276891, Achn276951, Achn277531, Achn277891, Achn278141, Achn278151, Achn278571, Achn278631, Achn278681, Achn279081, Achn279221, Achn279491, Achn279511, Achn279551, Achn279741, Achn279791, Achn279981, Achn280231,
Achn280661, Achn280721, Achn280761, Achn280871, Achn281271, Achn281431, Achn281951, Achn281991, Achn282061, Achn282211, Achn282311, Achn282321, Achn282431, Achn282741, Achn282941, Achn283521, Achn283611, Achn283791, Achn283921, Achn284091, Achn284221, Achn284291, Achn284371, Achn284401, Achn284421,
Achn284481, Achn284751, Achn284871, Achn285221, Achn285371, Achn285681, Achn286321, Achn286431, Achn286491, Achn286681, Achn286831, Achn286861, Achn286951, Achn287071, Achn287151, Achn287371, Achn287601, Achn287811, Achn287971, Achn288031, Achn288441, Achn288501, Achn288721, Achn288741, Achn288801,
Achn289041, Achn289161, Achn289411, Achn289481, Achn289631, Achn289741, Achn289861, Achn290021, Achn290061, Achn290951, Achn291211, Achn291231, Achn291401, Achn291651, Achn291701, Achn292111, Achn292161, Achn292461, Achn292561, Achn292631, Achn292891, Achn293081, Achn293151, Achn293261, Achn293381,
Achn293521, Achn293751, Achn293921, Achn293941, Achn294281, Achn294301, Achn294491, Achn294601, Achn294711, Achn294951, Achn295061, Achn295141, Achn295301, Achn295671, Achn295681, Achn295801, Achn296211, Achn296721, Achn296871, Achn297081, Achn297491, Achn297881, Achn297951, Achn298211, Achn298661,
Achn298731, Achn298811, Achn298911, Achn299001, Achn299011, Achn299201, Achn299371, Achn299401, Achn299431, Achn299671, Achn299821, Achn299911, Achn300091, Achn300211, Achn300221, Achn300231, Achn300301, Achn300551, Achn300891, Achn301121, Achn301171, Achn301821, Achn301861, Achn302041, Achn302111,
Achn302361, Achn302431, Achn302641, Achn302681, Achn302741, Achn302851, Achn303161, Achn303291, Achn303381, Achn303481, Achn303501, Achn303621, Achn303831, Achn304041, Achn304251, Achn304361, Achn304391, Achn304571, Achn304731, Achn304971, Achn305021, Achn305061, Achn305111, Achn305161, Achn305341,
Achn305411, Achn305531, Achn305711, Achn305721, Achn305831, Achn305861, Achn306061, Achn306311, Achn306361, Achn306641, Achn307011, Achn307061, Achn307101, Achn307141, Achn307151, Achn307161, Achn307351, Achn307981, Achn308181, Achn308751, Achn309191, Achn309271, Achn309291, Achn309431, Achn309461,
Achn309771, Achn309781, Achn309821, Achn309871, Achn309961, Achn310021, Achn310031, Achn310151, Achn310501, Achn310791, Achn310951, Achn311161, Achn311181, Achn311441, Achn311851, Achn311861, Achn311891, Achn312151, Achn312211, Achn312271, Achn312311, Achn312421, Achn312431, Achn312691, Achn312991,
Achn313081, Achn313171, Achn313191, Achn313221, Achn313251, Achn313451, Achn313461, Achn313511, Achn313601, Achn313691, Achn313861, Achn313981, Achn314071, Achn314131, Achn314151, Achn314341, Achn314361, Achn314571, Achn315101, Achn315321, Achn315491, Achn315511, Achn315691, Achn315791, Achn316121,
Achn316161, Achn316331, Achn316491, Achn316501, Achn316521, Achn316681, Achn317111, Achn317161, Achn317431, Achn317651, Achn317741, Achn317781, Achn317821, Achn318191, Achn318331, Achn318341, Achn318411, Achn318521, Achn318671, Achn319191, Achn319311, Achn319451, Achn319531, Achn319591, Achn320221,
Achn320471, Achn320501, Achn320561, Achn320621, Achn320811, Achn320831, Achn320881, Achn320891, Achn321111, Achn321441, Achn321451, Achn321551, Achn321941, Achn322091, Achn322291, Achn322311, Achn322341, Achn322361, Achn322621, Achn322771, Achn322831, Achn322971, Achn322991, Achn323081, Achn323101,
Achn323221, Achn323261, Achn323541, Achn323561, Achn323611, Achn323761, Achn324351, Achn324821, Achn325031, Achn325341, Achn325541, Achn325571, Achn325851, Achn326101, Achn326151, Achn326211, Achn326261, Achn327101, Achn327291, Achn327571, Achn327601, Achn328011, Achn328151, Achn328461, Achn328591,
Achn328661, Achn328961, Achn328991, Achn329021, Achn329491, Achn329711, Achn329731, Achn329811, Achn329841, Achn330211, Achn330471, Achn330551, Achn330571, Achn330581, Achn330621, Achn330721, Achn330731, Achn330781, Achn330811, Achn331041, Achn331451, Achn331561, Achn331801, Achn331961, Achn331981,
Achn332151, Achn332391, Achn332581, Achn332721, Achn332921, Achn333131, Achn333261, Achn333421, Achn333551, Achn334221, Achn334331, Achn334511, Achn334741, Achn334861, Achn335111, Achn335221, Achn335271, Achn335311, Achn335331, Achn335601, Achn335641, Achn335651, Achn335841, Achn335851, Achn335991,
Achn336051, Achn336081, Achn336131, Achn336171, Achn336251, Achn336311, Achn336391, Achn336601, Achn336881, Achn337001, Achn337591, Achn337711, Achn337751, Achn337771, Achn337781, Achn338151, Achn338501, Achn338611, Achn338931, Achn338981, Achn339001, Achn339431, Achn339541, Achn339711, Achn339831,
Achn340091, Achn340161, Achn340291, Achn340581, Achn340661, Achn340671, Achn340811, Achn341001, Achn341041, Achn341221, Achn341301, Achn341681, Achn341841, Achn343071, Achn343081, Achn343141, Achn343201, Achn343321, Achn343411, Achn343611, Achn343781, Achn343851, Achn343961, Achn344001, Achn344201,
Achn344221, Achn344231, Achn344421, Achn344511, Achn344581, Achn344771, Achn344871, Achn344881, Achn345041, Achn345111, Achn345381, Achn345461, Achn345491, Achn345521, Achn345631, Achn346001, Achn346141, Achn346361, Achn346431, Achn346761, Achn346791, Achn346821, Achn346881, Achn346991, Achn347151,
Achn347451, Achn347481, Achn347691, Achn347751, Achn347791, Achn347801, Achn348251, Achn348271, Achn348361, Achn348651, Achn348691, Achn348951, Achn348961, Achn349261, Achn349361, Achn349441, Achn349631, Achn350201, Achn350431, Achn350461, Achn350531, Achn350541, Achn350651, Achn351321, Achn351411,
Achn351451, Achn351541, Achn351561, Achn351991, Achn352131, Achn352511, Achn352711, Achn352771, Achn352801, Achn352861, Achn352951, Achn353311, Achn353451, Achn353561, Achn353751, Achn353761, Achn353961, Achn354301, Achn354731, Achn354851, Achn355031, Achn355311, Achn355441, Achn356271, Achn356361,
Achn356401, Achn356411, Achn356581, Achn356621, Achn356941, Achn356951, Achn357741, Achn357871, Achn357911, Achn358061, Achn358091, Achn358161, Achn358371, Achn358521, Achn358541, Achn358781, Achn359321, Achn359361, Achn359631, Achn359881, Achn359931, Achn360001, Achn360191, Achn360201, Achn360211,
Achn360221, Achn360331, Achn360401, Achn360491, Achn360511, Achn360551, Achn360641, Achn360661, Achn360731, Achn360861, Achn360961, Achn361091, Achn361241, Achn361341, Achn361531, Achn361661, Achn361851, Achn361891, Achn362621, Achn362631, Achn362711, Achn362751, Achn362771, Achn362781, Achn362941,
Achn363381, Achn363581, Achn363701, Achn363741, Achn363771, Achn364201, Achn364521, Achn364751, Achn365041, Achn365111, Achn365201, Achn365511, Achn365521, Achn365591, Achn365621, Achn365771, Achn366011, Achn366121, Achn366171, Achn366261, Achn366651, Achn366701, Achn367211, Achn367221, Achn367541,
Achn367661, Achn367851, Achn367931, Achn367951, Achn368061, Achn368341, Achn368641, Achn368751, Achn368801, Achn369421, Achn369511, Achn369781, Achn369931, Achn370061, Achn370271, Achn370291, Achn370621, Achn370741, Achn370981, Achn371071, Achn371561, Achn372151, Achn372331, Achn372351, Achn372701,
Achn372841, Achn372901, Achn373261, Achn373351, Achn373531, Achn373541, Achn373921, Achn373991, Achn374021, Achn374111, Achn374151, Achn374201, Achn374441, Achn374621, Achn374641, Achn374671, Achn374781, Achn374941, Achn375291, Achn375361, Achn375411, Achn375431, Achn375511, Achn375561, Achn375591,
Achn375651, Achn375791, Achn375951, Achn376041, Achn376161, Achn376201, Achn376281, Achn376421, Achn376531, Achn376691, Achn377081, Achn377151, Achn377191, Achn377231, Achn377431, Achn377631, Achn377661, Achn377911, Achn378011, Achn378201, Achn378501, Achn378601, Achn378691, Achn378731, Achn378941,
Achn379071, Achn379091, Achn379391, Achn379401, Achn379421, Achn379461, Achn379481, Achn379591, Achn379601, Achn379771, Achn379781, Achn379941, Achn379951, Achn379961, Achn380001, Achn380081, Achn380091, Achn380221, Achn380381, Achn380581, Achn380631, Achn380771, Achn380851, Achn380911, Achn381501,
Achn381551, Achn381841, Achn381901, Achn382061, Achn382141, Achn382451, Achn382891, Achn382961, Achn383131, Achn383181, Achn383341, Achn383351, Achn383421, Achn383491, Achn383611, Achn383671, Achn383731, Achn383751, Achn383941, Achn383951, Achn384351, Achn384381, Achn384411, Achn384691, Achn384991,
Achn385081, Achn385741, Achn385801, Achn386581, Achn386761, Achn386801, Achn387041, Achn387221, Achn387251, Achn387291, Achn387371, Achn387571, Achn387641, Achn387681, Achn387691, Achn387771, Achn388071, Achn388131, Achn388411, Achn388691, Achn388981, Achn389401, Achn389571, Achn389851, Achn390051,
Achn390061, Achn390191, Achn390351, Achn390361, Achn390671, Achn390891, Achn390931

Regulon: Achn167681 targets
